MapMan bin: Protein modification > cysteine disulfide formation > endoplasmic reticulum > protein disulfide isomerase (PDI-L)
Species: Aegilops tauschii
Database: MapMan bin assignment (PLAZA 5.0)
Identifier: 18.12.1.4
Parent bin: Protein modification > cysteine disulfide formation > endoplasmic reticulum

Genes assigned to this bin (4):
- AET2Gv21229100
- AET4Gv20211900
- AET6Gv20009100
- AET7Gv20316700
